One subsystem of AGORA2 Methyloversatilis universalis EHg5, a genome-scale metabolic model of Methyloversatilis universalis EHg5, version 2.01: 15 reactions and 21 genes.
Reactions are grouped by the subsystem they have in other AGORA2 strains.

1. Lysine biosynthesis AAA pathway 2/AcetylCoA to Lysine
   N2-Acetyl-L-aminoadipyl-delta-phosphate + NADPH => N2-Acetyl-L-aminoadipate semialdehyde + NADP+ + phosphate  (cytoplasm)
   Genes: METUNV2_RS0113545 or WP_018230007.1
   MetaNetX MNXR22677

2. N2-(D-1-carboxylethyl)-L-lysine:NADP+ oxidoreductase (L-lysine-forming)
   H2O + Lysopine + NADP+ <=> H+ + L-lysine + NADPH + Pyruvate  (cytoplasm)
   Genes: METUNV2_RS0117570 or WP_018230784.1

3. lysine decarboxylase, EC 4.1.1.18
   H+ + L-lysine => 1,5-Diaminopentane + CO2  (cytoplasm)
   Genes: METUNV2_RS0117500
   MetaNetX MNXR3346

4. Lysine racemase
   L-lysine <=> D-lysine  (cytoplasm)
   Genes: METUNV2_RS0107690 or METUNV2_RS0103505

5. D-2,6-Diaminohexanoic acid 5,6-aminomutase
   D-lysine <=> 2,5-Diaminohexanoate  (cytoplasm)
   Genes: WP_018229213.1

6. 4-hydroxy-tetrahydrodipicolinate synthase
   L-Aspartate 4-semialdehyde + Pyruvate <=> 4-hydroxy-tetrahydrodipicolinate + H2O + H+  (cytoplasm)
   Genes: 999628.3.2594.peg or 999628.3.910.peg

7. 4-hydroxy-tetrahydrodipicolinate reductase
   4-hydroxy-tetrahydrodipicolinate + H+ + NADH <=> H2O + NAD+ + 2,3,4,5-Tetrahydrodipicolinate  (cytoplasm)
   Genes: 999628.3.1201.peg

8. tetrahydrodipicolinate succinylase, EC 2.3.1.117
   H2O + Succinyl-CoA + 2,3,4,5-Tetrahydrodipicolinate => CoA + N-Succinyl-2-L-amino-6-oxoheptanedioate  (cytoplasm)
   Genes: 999628.3.1965.peg
   MetaNetX MNXR5036

9. succinyldiaminopimelate transaminase, EC 2.6.1.17
   2-Oxoglutarate + N-Succinyl-LL-2,6-diaminoheptanedioate <=> L-glutamate + N-Succinyl-2-L-amino-6-oxoheptanedioate  (cytoplasm)
   Genes: 999628.3.1964_9.peg
   MetaNetX MNXR32377

10. N-acetyl-L,L-diaminopimelate deacetylase, EC 3.5.1.47
   H2O + N6-Acetyl-LL-2,6-diaminoheptanedioate <=> LL-2,6-Diaminoheptanedioate + Acetate  (cytoplasm)
   Genes: 999628.3.3390_17.peg
   MetaNetX MNXR6536

11. diaminopimelate epimerase, EC 5.1.1.7
   LL-2,6-Diaminoheptanedioate <=> meso-2,6-Diaminoheptanedioate  (cytoplasm)
   Genes: METUNV2_RS0117415 or WP_026188257.1
   MetaNetX MNXR1432

12. diaminopimelate decarboxylase, EC 4.1.1.20
   meso-2,6-Diaminoheptanedioate + H+ => CO2 + L-lysine  (cytoplasm)
   Genes: METUNV2_RS0118150 or METUNV2_RS0116855 or WP_018230652.1
   MetaNetX MNXR1430

13. HMR 6975, EC 2.1.1.43
   S-Adenosyl-L-methionine + Peptidyl-L-lysine => Protein N6-Methyl-L-Lysine + S-Adenosyl-L-homocysteine  (cytoplasm)
   Genes: METUNV2_RS0113265
   Rhea 51739; KEGG R03875

14. S-Adenosyl-L-Methionine:Cytochrome-C-L-Lysine N6-Methyltransferase, EC 2.1.1.43
   Protein N6-Methyl-L-Lysine + S-Adenosyl-L-methionine => Protein N6,N6-dimethyl-L-lysine + S-Adenosyl-L-homocysteine  (cytoplasm)
   Genes: METUNV2_RS0113265
   Rhea 54199; KEGG R04866

15. succinyl-diaminopimelate desuccinylase, EC 3.5.1.18
   H2O + N-Succinyl-LL-2,6-diaminoheptanedioate => LL-2,6-Diaminoheptanedioate + Succinate  (cytoplasm)
   Genes: 999628.3.1967.peg
   MetaNetX MNXR4792

Genes: 999628.3.1201.peg, 999628.3.2594.peg, 999628.3.910.peg, METUNV2_RS0113545, WP_018230007.1, METUNV2_RS0117570, WP_018230784.1, WP_018229213.1, 999628.3.3390_17.peg, METUNV2_RS0118150, METUNV2_RS0116855, WP_018230652.1, METUNV2_RS0117415, WP_026188257.1, METUNV2_RS0113265, METUNV2_RS0117500, METUNV2_RS0107690, METUNV2_RS0103505, 999628.3.1967.peg, 999628.3.1964_9.peg, 999628.3.1965.peg

Subsystem: Lysine metabolism